Pathway: Carbon fixation in photosynthetic organisms - Prunus avium (sweet cherry)
KEGG pathway pavi00710
Organism: Prunus avium (sweet cherry) (Eukaryotes > Plants > Eudicots > Rose family)
Genes are placed on KEGG's reference pathway by orthology. The organism may not use every step.
Class: Metabolism > Energy metabolism

## C4-dicarboxylic acid cycle, NAD - malic enzyme type (module M00171, complete in this genome)
1. Phosphoenolpyruvate => Oxaloacetate. Orthophosphate + Oxaloacetate <=> H2O + Phosphoenolpyruvate + CO2 (R00345, EC 4.1.1.31). Catalysed by phosphoenolpyruvate carboxylase: PPC4 (110757730), 110758170, 110764337.
2. Oxaloacetate <=> L-Aspartate. L-Aspartate + 2-Oxoglutarate <=> Oxaloacetate + L-Glutamate (R00355, EC 2.6.1.1). Catalysed by aspartate aminotransferase, cytoplasmic: ASP3 (110761194), 110761231; aspartate aminotransferase, mitochondrial: 110747383, ASP1 (110764293).
3. L-Aspartate <=> Oxaloacetate. Reaction R00355 (ASP3, 110761231, 110747383, ASP1), as in step 2 of module M00171.
4. Oxaloacetate => (S)-Malate. (S)-Malate + NAD+ <=> Oxaloacetate + NADH + H+ (R00342, EC 1.1.1.37). Catalysed by malate dehydrogenase: 110748679, C-NAD-MDH1 (110748944), 110760310; malate dehydrogenase: 110745262, 110755010, 110757231, MDH (110762351), 110771779.
5. (S)-Malate => Pyruvate. (S)-Malate + NAD+ <=> Pyruvate + CO2 + NADH + H+ (R00214, EC 1.1.1.39). Catalysed by malate dehydrogenase (decarboxylating): NAD-ME2 (110759261), NAD-ME1 (110771802).
6. Pyruvate <=> L-Alanine. L-Alanine + 2-Oxoglutarate <=> Pyruvate + L-Glutamate (R00258, EC 2.6.1.2). Catalysed by alanine transaminase: 110748764, ALAAT2 (110761669); glutamate--glyoxylate aminotransferase: AOAT2 (110760503).
7. L-Alanine <=> Pyruvate. Reaction R00258 (110748764, ALAAT2, AOAT2), as in step 6 of module M00171.
8. Pyruvate => Phosphoenolpyruvate. ATP + Pyruvate + Orthophosphate <=> AMP + Phosphoenolpyruvate + Diphosphate (R00206, EC 2.7.9.1). Catalysed by pyruvate, orthophosphate dikinase: 110747318, PPDK (110767477), 110767482.

## C4-dicarboxylic acid cycle, NADP - malic enzyme type (module M00172, complete in this genome)
1. Phosphoenolpyruvate => Oxaloacetate. Reaction R00345 (PPC4, 110758170, 110764337), as in step 1 of module M00171.
2. Oxaloacetate => (S)-Malate. (S)-Malate + NADP+ <=> Oxaloacetate + NADPH + H+ (R00343, EC 1.1.1.82). Catalysed by malate dehydrogenase (NADP+): 110760803.
3. (S)-Malate <=> Pyruvate + CO2. (S)-Malate + NADP+ <=> Pyruvate + CO2 + NADPH + H+ (R00216, EC 1.1.1.40). Catalysed by malate dehydrogenase (oxaloacetate-decarboxylating)(NADP+): NADP-ME1 (110751153), NADP-ME4 (110760747), 110761196.
4. Pyruvate => Phosphoenolpyruvate. Reaction R00206 (110747318, PPDK, 110767482), as in step 8 of module M00171.

## Reductive pentose phosphate cycle (Calvin cycle) (module M00165, partly present)
1. CO2 + D-Ribulose 1,5-bisphosphate => 3-Phospho-D-glycerate. D-Ribulose 1,5-bisphosphate + CO2 + H2O <=> 2 3-Phospho-D-glycerate (R00024, EC 4.1.1.39). Catalysed by ribulose-bisphosphate carboxylase small chain: 110753434, 110764120, 110768325.
2. 3-Phospho-D-glycerate => 3-Phospho-D-glyceroyl phosphate. ATP + 3-Phospho-D-glycerate <=> ADP + 3-Phospho-D-glyceroyl phosphate (R01512, EC 2.7.2.3). Catalysed by phosphoglycerate kinase: 110745223, 110747871, 110759237, 110759242, 110759243.
3. 3-Phospho-D-glyceroyl phosphate => D-Glyceraldehyde 3-phosphate. D-Glyceraldehyde 3-phosphate + Orthophosphate + NAD+ <=> 3-Phospho-D-glyceroyl phosphate + NADH + H+ (R01061, EC 1.2.1.12). Catalysed by glyceraldehyde 3-phosphate dehydrogenase (phosphorylating): 110752150, 110753145, GAPCP-2 (110773827). Alternatively: D-Glyceraldehyde 3-phosphate + Orthophosphate + NADP+ <=> 3-Phospho-D-glyceroyl phosphate + NADPH + H+ (R01063, EC 1.2.1.13). Catalysed by glyceraldehyde-3-phosphate dehydrogenase (NADP+) (phosphorylating): 110764330, GAPB (110768177).
4. D-Glyceraldehyde 3-phosphate <=> Glycerone phosphate (R01015, EC 5.3.1.1). Catalysed by triosephosphate isomerase (TIM): 110747825, 110751727, TPI (110756561), TIM (110761730), 110768987.
5. D-Glyceraldehyde 3-phosphate + Glycerone phosphate => D-Fructose 1,6-bisphosphate. D-Fructose 1,6-bisphosphate <=> Glycerone phosphate + D-Glyceraldehyde 3-phosphate (R01068, EC 4.1.2.13). Catalysed by fructose-bisphosphate aldolase, class I: 110746684, FBA1 (110750332), FBA4 (110753532), FBA6 (110753533), 110758601, 110760139, PDE345 (110765417), 110774272.
6. D-Fructose 1,6-bisphosphate => D-Fructose 6-phosphate. D-Fructose 1,6-bisphosphate + H2O <=> D-Fructose 6-phosphate + Orthophosphate (R00762, EC 3.1.3.11). Catalysed by fructose-1,6-bisphosphatase I: 110748734, FBP (110763871), 110766321, 110767042, HCEF1 (110774389).
7. D-Fructose 6-phosphate + D-Glyceraldehyde 3-phosphate <=> D-Erythrose 4-phosphate + D-Xylulose 5-phosphate (R01067, EC 2.2.1.1). Catalysed by transketolase: 110746737, 110749264.
8. D-Erythrose 4-phosphate + Glycerone phosphate => Sedoheptulose 1,7-bisphosphate. Sedoheptulose 1,7-bisphosphate <=> Glycerone phosphate + D-Erythrose 4-phosphate (R01829, EC 4.1.2.13). Catalysed by fructose-bisphosphate aldolase, class I: 110746684, FBA1, FBA4, FBA6, 110758601, 110760139, PDE345, 110774272.
9. From the product of step 7: D-Erythrose 4-phosphate + D-Fructose 6-phosphate => Sedoheptulose 7-phosphate + D-Glyceraldehyde 3-phosphate. Sedoheptulose 7-phosphate + D-Glyceraldehyde 3-phosphate <=> D-Erythrose 4-phosphate + D-Fructose 6-phosphate (R08575, EC 2.2.1.2). Catalysed by transaldolase: 110753706, TRA2 (110768684).
10. From the product of step 8: Sedoheptulose 1,7-bisphosphate => Sedoheptulose 7-phosphate. Sedoheptulose 1,7-bisphosphate + H2O <=> Sedoheptulose 7-phosphate + Orthophosphate (R01845, EC 3.1.3.37). Catalysed by sedoheptulose-bisphosphatase: 110763333, 110768976.
11. Sedoheptulose 7-phosphate + D-Glyceraldehyde 3-phosphate <=> D-Ribose 5-phosphate + D-Xylulose 5-phosphate (R01641, EC 2.2.1.1). Catalysed by transketolase: 110746737, 110749264.
12. D-Ribose 5-phosphate <=> D-Ribulose 5-phosphate (R01056, EC 5.3.1.6). Catalysed by ribose 5-phosphate isomerase A: EMB3119 (110759718), 110764937, 110765440.
13. From the product of step 11: D-Xylulose 5-phosphate => D-Ribulose 5-phosphate. D-Ribulose 5-phosphate <=> D-Xylulose 5-phosphate (R01529, EC 5.1.3.1). Catalysed by ribulose-phosphate 3-epimerase: RPE (110762357), 110764457.
14. D-Ribulose 5-phosphate => D-Ribulose 1,5-bisphosphate. ATP + D-Ribulose 5-phosphate <=> ADP + D-Ribulose 1,5-bisphosphate (R01523, EC 2.7.1.19). Catalysed by phosphoribulokinase: PRK (110770452).

## Further reactions
Oxaloacetate => Phosphoenolpyruvate. ATP + Oxaloacetate <=> ADP + Phosphoenolpyruvate + CO2 (R00341, EC 4.1.1.49). Catalysed by phosphoenolpyruvate carboxykinase (ATP): 110763885, 110772055.

## Compounds on the reference map, across all species
H2O; CO2; Pyruvate; Oxaloacetate; L-Alanine; L-Aspartate; Phosphoenolpyruvate; D-Fructose 6-phosphate; Glycerone phosphate; D-Ribose 5-phosphate; D-Glyceraldehyde 3-phosphate; (S)-Malate; 3-Phospho-D-glycerate; D-Ribulose 5-phosphate; D-Xylulose 5-phosphate; 3-Phospho-D-glyceroyl phosphate; D-Erythrose 4-phosphate; D-Fructose 1,6-bisphosphate; Sedoheptulose 1,7-bisphosphate; D-Ribulose 1,5-bisphosphate; Sedoheptulose 7-phosphate

## Modules complete in this genome
C4-dicarboxylic acid cycle, phosphoenolpyruvate carboxykinase type (M00170)
C4-dicarboxylic acid cycle, NAD - malic enzyme type (M00171)
C4-dicarboxylic acid cycle, NADP - malic enzyme type (M00172)
CAM (Crassulacean acid metabolism), dark (M00168)
CAM (Crassulacean acid metabolism), light (M00169)

## Related pathways
Glycolysis / Gluconeogenesis; Phenylalanine, tyrosine and tryptophan biosynthesis; Glyoxylate and dicarboxylate metabolism
